gibberellin biosynthesis II (early C-3 hydroxylation)

Organism: Mimulus guttatus
Source: MguttatusCyc enzyme list, placed on PMN pathways by enzyme name (computationally predicted pathway/genome database)

Identifier: PWY-5036
Pathway class: Gibberellin biosynthesis
Linked pathways: gibberellin A15 (open lactone form) -> gibberellin biosynthesis I (non C-3, non C-13 hydroxylation); gibberellin A12 -> GA12 biosynthesis
Evidence in the reference record: experimental
References: PMID 2236013

Summary (from the reference record of this pathway):
General information: At the time of this review, 136 fully characterized gibberellins (starting with GA1 [PMID 5638147]) have been identified in more than a hundred vascular plant species, seven bacteria and seven fungi [PMID 11986764]. Of these gibberellins only a few have biological activity. Many of the GAs identified early in the history of the discovery of these hormones are the ones which possess the highest biological activity. These include GA1, GA3, GA4, GA5, GA6 and GA7. GA1 is the most active GA for stem elongation in Zea mays and Pisum sativum, while GA4 is the most active GA in Cucurbitaceae and in Arabidopsis thaliana. GA3 (gibberellic acid), on the other hand, has been identified in more than 40 plants and is the major GA in the fungus Gibberella fujikuroi. GA3 is used commercially to promote seed germination, stem elongation and fruit growth. In Lolium, GA5 and GA6 have been shown to enhance flowering, whilst GA1 and GA4 enhanced stem elongation [PMID 12475622]. Gibberellins are diterpenes which, in higher plants, are synthesized in the plastids from glyceraldehyde-3-phosphate and pyruvate via the isopentenyl diphosphate (IPP). They all have either 19 or 20 carbon units grouped into either four or five ring systems (see C20 skeleton and C19 skeleton, respectively). The fifth ring is a lactone ring. GAs containing a tetracyclic ent-gibberellane structure (C20 skeleton) are called C20-GAs, whereas GAs containing a pentacyclic 20-nor-ent-gibberellane structure (C19 skeleton) are called C19-GAs. C20-GAs do not usually have biological activity but can be metabolized to active C19-GAs (note that not all C19-GAs are bioactive). Gibberellins are believed to be synthesized in young tissues of the shoot and also the developing seed. It is uncertain whether young root tissues also produce gibberellins. There is also some evidence that leaves may be the source of some biosynthesis. Active gibberellins show many physiological effects, each depending on the type of gibberellin present as well as the species of plant. Some of the physiological processes stimulated by gibberellins are: i) stimulation of stem elongation by stimulating cell division and elongation, ii) stimulation of bolting/flowering in response to long days, iii) interruption of seed dormancy in plants requiring stratification or light to induce germination, iv) stimulation of enzyme production (α-amylases) in germinating cereal grains for mobilization of seed reserves, v) induction of maleness in dioecious flowers (sex expression), vi) parthenocarpic (seedless) fruit development, and vii) delay of senescence in leaves and citrus fruits. Certain commercial chemicals which are used to stunt growth do so in part because they block the synthesis of gibberellins. Some of these chemicals are phosphon D, amo-1618, cycocel, ancymidol and paclobutrazol (more inhibitors of GA biosynthesis can be found in ). During active growth, the plant will maintain gibberellin homeostasis by metabolizing most gibberellins by rapid hydroxylation to inactive conjugates. Active gibberellin A3 is degraded much slower which helps to explain the symptoms observed in the disease bakanae caused by the rice pathogen Gibberella fujikuroi. This pathogen produces large amounts of GA3 which it secretes. Inactive conjugates might be stored or translocated via the phloem and xylem before their release (activation) at the proper time and in the proper tissue. This pathway: GA12, the first true gibberellin is synthesized in plastids (see GA12 biosynthesis). It is then further oxidized in the cytosol to a wide range of gibberellins. Depending on the sequence of hydroxylation at the 3β- and 13-positions, parallel pathways branch from GA12 to the C19-GAs, the number and prevalence of these branch pathways varying from species to species. The presence of the early C3-hydroxylation branch pathway, a pathway originating from GA12 and leading to the hydroxylated C19 GA4 via formation of GA14 has been demonstrated in particular in the developing seedlings and endosperm of the pumpkin Cucurbita maxima [PMID 6126862, 9286114]. It was also shown that GA15 could be the subject of C3-hydroxylation, thereby linking the C-3 hydroxylation pathway to the gibberellin biosynthesis I (non C-3, non C-13 hydroxylation). Enzymes: The reactions of this pathway are catalyzed by 2-oxoglutarate-dependent dioxygenases. The first enzyme, gibberellin 3β-hydroxylase catalyzes the hydroxylation of the C-3 carbon of GA12 or GA15. These enzymes generally have broad spectrum of substrates and do not therefore specifically catalyze the early C-3 hydroxylation but also the 3β-hydroxylation reactions of late C-3 hydroxylation pathways. (Note: one pumpkin enzyme encoded by G-9087, however, was shown to specifically catalyze the late C-3 hydroxylation of GA9 to GA4). Gibberellin 20-oxidase, catalyzes the removal of C-20, thereby forming the C19-skeleton in GA4. This enzyme performs the sequential oxidation of C-20 to the alcohol and aldehyde, followed by the removal of the C atom through formation of the 4, 10-lactone ring. The alcohol intermediates (GA15 and GA37) must be in their open lactone form (free alcohol) to be catalyzed by the enzyme. Those gibberellins are however extracted from plants in their closed δ-lactone form (gibberellin A15 (closed lactone form) and gibberellin A37 (closed lactone form)) which is no longer oxidized by GA20-oxidases. Although it is not certain whether this form occurs naturally in planta or is an artifact of the extraction procedure, it is interesting to note that spinach cell-free extracts contain an enzyme able to catalyze the conversion of the δ-lactone form to some free alcohol forms.

Steps:
1. gibberellin A12 + 2-oxoglutarate + dioxygen => gibberellin A14 + succinate + CO2 (EC 1.14.11; RXN-6544)
   no enzyme is linked to this step in the database
2. gibberellin A14 + dioxygen + 2-oxoglutarate => gibberellin A37 + CO2 + succinate (EC 1.14.11; RXN-7589)
   enzyme: (gibberellin-14), 2-oxoglutarate:oxygen oxidoreductase, encoded by Migut.B00301, Migut.A01030
3. gibberellin A15 (open lactone form) + 2-oxoglutarate + dioxygen => gibberellin A37 + succinate + CO2 (EC 1.14.11; RXN-6522)
   no enzyme is linked to this step in the database
4. gibberellin A37 + 2-oxoglutarate + dioxygen => gibberellin A36 + succinate + CO2 + H2O (EC 1.14.11; RXN-7590)
   no enzyme is linked to this step in the database
   follows step 2
5. gibberellin A36 + dioxygen + 2-oxoglutarate + NADP+ => gibberellin A4 + succinate + 2 CO2 + NADPH (EC 1.14.11; RXN-7591)
   enzyme: (gibberellin-36), 2-oxoglutarate:oxygen oxidoreductase, encoded by Migut.B00301, Migut.A01030

Genes (2): Migut.B00301, Migut.A01030
